Tetrahydrofolate biosynthesis in Neolewinella litorea

Class: Cofactor biosynthesis. Proteins placed by automatic annotation (unreviewed entries).

Sub-pathway: 2-amino-4-hydroxy-6-hydroxymethyl-7,8-dihydropteridine diphosphate from 7,8-dihydroneopterin triphosphate
Step 3 of 4: dihydroneopterin aldolase (EC 4.1.2.25). Genes: folB (E4021_13385, A0A4S4NDT8)
  7,8-dihydroneopterin = 6-hydroxymethyl-7,8-dihydropterin + glycolaldehyde [RHEA:10540]

Sub-pathway: 5,6,7,8-tetrahydrofolate from 7,8-dihydrofolate
Step 1 of 1: dihydrofolate reductase (EC 1.5.1.3). Genes: E4021_05970 (A0A4S4NKI1)
  (6S)-5,6,7,8-tetrahydrofolate + NADP(+) = 7,8-dihydrofolate + NADPH + H(+) [RHEA:15009]

Not placed at a step:
Other members. Genes: folK (E4021_03035, A0A4S4NNL1)
